Oxidative phosphorylation in Ruegeria profundi

Class: Energy metabolism. Proteins placed by automatic annotation (unreviewed entries).

Member: cytochrome-c oxidase (EC 7.1.1.9). Genes: AVO44_12000 (A0A0X3TTT5), AVO44_07145 (A0A0X3TW94)
  4 Fe(II)-[cytochrome c] + O2 + 8 H(+)(in) = 4 Fe(III)-[cytochrome c] + 2 H2O + 4 H(+)(out) [RHEA:11436]
Other members. Genes: AVO44_12015 (A0A0X3TTM4)
